D-tagatose 6-phosphate degradation in Gemella bergeri ATCC 700627

Class: Carbohydrate metabolism. Proteins placed by automatic annotation (unreviewed entries).

Sub-pathway: D-glyceraldehyde 3-phosphate and glycerone phosphate from D-tagatose 6-phosphate
Step 1 of 2: tagatose-6-phosphate kinase (EC 2.7.1.144). Genes: HMPREF1983_00797 (U2QPQ3)
  D-tagatofuranose 6-phosphate + ATP = D-tagatofuranose 1,6-bisphosphate + ADP + H(+) [RHEA:12420]
